A KEGG organism pathway
Organism: Janibacter zhangyanbonis G349
Genes are placed on KEGG's reference pathway by orthology. The organism may not use every step.
Only part of this genome's gene assignments is listed here.

## Reactions
  Orotate + 5-Phospho-alpha-D-ribose 1-diphosphate <=> Orotidine 5'-phosphate. Orotidine 5'-phosphate + Diphosphate <=> Orotate + 5-Phospho-alpha-D-ribose 1-diphosphate (R01870, EC 2.4.2.10). Catalysed by orotate phosphoribosyltransferase: pyrE (ACQBJO_15305).
  dTMP => dTDP. ATP + dTMP <=> ADP + dTDP (R02094, EC 2.7.4.9). Catalysed by dTMP kinase: tmk (ACQBJO_13855).
  dUMP => dUDP. ATP + dUMP <=> ADP + dUDP (R02098, EC 2.7.4.9). Catalysed by dTMP kinase: tmk.

This pathway is Pyrimidine metabolism - Janibacter zhangyanbonis G349.
KEGG pathway jzh00240
Class: Metabolism > Nucleotide metabolism
